Organism: Sulfuritortus calidifontis. Proteins placed by automatic annotation (unreviewed entries).

Sub-pathway: XMP from IMP
Step 1 of 1: IMP dehydrogenase (EC 1.1.1.205). Genes: guaB (EDC61_10996, A0A4R3JXS4)
  IMP + NAD(+) + H2O = XMP + NADH + H(+) [RHEA:11708]

Pathway: XMP biosynthesis via de novo pathway (purine metabolism) in Sulfuritortus calidifontis.
